EMBL GEMs Belliella pelovolcani DSM 46698: Transport, Outer Membrane Porin
Organism: Belliella pelovolcani DSM 46698
58 reactions and 5 genes.
The model file names no subsystems; reactions are grouped by the subsystem or pathway that their identifiers have in BiGG, VMH, KEGG or MetaCyc, so a group may be only a fragment of its pathway.

1. 3 hydroxyphenylacetic acid transport via diffusion extracellular to periplasm
   3 Hydroxyphenylacetic acid [extracellular space] ⇌ 3 Hydroxyphenylacetic acid [periplasm]
   Genes: WP_076497677.1

2. Acetoacetate transport via diffusion (extracellular to periplasm)
   Acetoacetate [extracellular space] ⇌ Acetoacetate [periplasm]

3. Acetate transport via diffusion (extracellular to periplasm)
   Acetate [extracellular space] ⇌ Acetate [periplasm]
   Genes: WP_076501132.1 or WP_076503028.1

4. D-alanyl-D-alanine (DalaDala) transport via diffusion (extracellular to periplasm)
   D-Alanyl-D-alanine [extracellular space] ⇌ D-Alanyl-D-alanine [periplasm]

5. L-aspartate transport via diffusion (extracellular to periplasm)
   L-Aspartate [extracellular space] ⇌ L-Aspartate [periplasm]

6. Butyrate transport via diffusion (extracellular to periplasm)
   Butyrate (n-C4:0) [extracellular space] ⇌ Butyrate (n-C4:0) [periplasm]
   Genes: WP_076501132.1 or WP_076503028.1

7. Calcium (Ca+2) transport via diffusion (extracellular to periplasm), EC 3.6.3.8
   Calcium [extracellular space] ⇌ Calcium [periplasm]
   Genes: WP_076501132.1 or WP_076503028.1

8. Cadmium (Cd+2) transport via diffusion (extracellular to periplasm)
   Cadmium [extracellular space] ⇌ Cadmium [periplasm]
   Genes: WP_076501132.1 or WP_076503028.1

9. L-Cysteinylglycine transport via diffusion (extracellular to periplasm)
   Cys-Gly [extracellular space] ⇌ Cys-Gly [periplasm]

10. Cellobiose transport transport via diffusion extracellular to periplasm
   Cellobiose [extracellular space] ⇌ Cellobiose [periplasm]
   Genes: WP_076497677.1

11. Cellobiose transport via permease
   Cellobiose [periplasm] → Cellobiose [cytosol]

12. Chloride (Cl-1) transport via diffusion (extracellular to periplasm)
   Chloride [extracellular space] ⇌ Chloride [periplasm]
   Genes: WP_076501132.1 or WP_076503028.1

13. CO2 transport via diffusion (extracellular to periplasm)
   CO2 [extracellular space] ⇌ CO2 [periplasm]
   Genes: WP_076501132.1 or WP_076503028.1

14. Cobalt (Co+2) transport via diffusion (extracellular to periplasm)
   Co2+ [extracellular space] ⇌ Co2+ [periplasm]
   Genes: WP_076501132.1 or WP_076503028.1

15. Copper (Cu+2) transport via diffusion (extracellular to periplasm)
   Cu2+ [extracellular space] ⇌ Cu2+ [periplasm]
   Genes: WP_076501132.1 or WP_076503028.1

16. D-arabinose transport via diffusion (extracellular to periplasm)
   D Arabinose [extracellular space] ⇌ D Arabinose [periplasm]
   Genes: WP_076497677.1

17. Decanoate transport via diffusion (extracellular to periplasm)
   Decanoate (n-C10:0) [extracellular space] ⇌ Decanoate (n-C10:0) [periplasm]

18. Ethanol transport via diffusion (extracellular to periplasm)
   Ethanol [extracellular space] ⇌ Ethanol [periplasm]
   Genes: WP_076501132.1 or WP_076503028.1

19. Iron (II) transport via diffusion (extracellular to periplasm)
   Fe2+ [extracellular space] ⇌ Fe2+ [periplasm]
   Genes: WP_076501132.1 or WP_076503028.1

20. Iron (III) transport via diffusion (extracellular to periplasm)
   Fe3+ [extracellular space] ⇌ Fe3+ [periplasm]
   Genes: WP_076501132.1 or WP_076503028.1

21. Formate transport via diffusion (extracellular to periplasm)
   Formate [extracellular space] ⇌ Formate [periplasm]
   Genes: WP_076501132.1 or WP_076503028.1

22. Glycero-3-phosphoethanolamine transport via diffusion (extracellular to periplasm)
   Sn-Glycero-3-phosphoethanolamine [extracellular space] ⇌ Sn-Glycero-3-phosphoethanolamine [periplasm]

23. D-galacturonate transport via diffusion (extracellular to periplasm)
   D-Galacturonate [extracellular space] ⇌ D-Galacturonate [periplasm]
   Genes: WP_076501132.1 or WP_076503028.1

24. D-gluconate transport via diffusion (extracellular to periplasm)
   D-Gluconate [extracellular space] ⇌ D-Gluconate [periplasm]

25. D-glucuronat transport via diffusion (extracellular to periplasm)
   D-Glucuronate [extracellular space] ⇌ D-Glucuronate [periplasm]
   Genes: WP_076501132.1 or WP_076503028.1

26. Glycerol-3-phosphate transport via diffusion (extracellular to periplasm)
   Glycerol 3-phosphate [extracellular space] ⇌ Glycerol 3-phosphate [periplasm]

27. Glycerol transport via diffusion (extracellular to periplasm)
   Glycerol [extracellular space] ⇌ Glycerol [periplasm]
   Genes: WP_076501132.1 or WP_076503028.1

28. Glutathione transport via diffusion (extracellular to periplasm)
   Reduced glutathione [extracellular space] ⇌ Reduced glutathione [periplasm]

29. H2O transport via diffusion (extracellular to periplasm)
   H2O [extracellular space] ⇌ H2O [periplasm]
   Genes: WP_076501132.1 or WP_076502549.1 or WP_076503028.1 or WP_076503159.1 (can also be spontaneous)

30. Hydrogen transport via diffusion (extracellular to periplasm)
   H2 [extracellular space] ⇌ H2 [periplasm]
   Genes: WP_076501132.1 or WP_076503028.1

31. Proton transport via diffusion (extracellular to periplasm)
   H+ [extracellular space] ⇌ H+ [periplasm]
   Genes: WP_076501132.1 or WP_076503028.1

32. Hypoxanthine transport via diffusion (extracellular to periplasm)
   Hypoxanthine [extracellular space] ⇌ Hypoxanthine [periplasm]
   Genes: WP_076501132.1 or WP_076503028.1

33. L-isoleucine transport via diffusion (extracellular to periplasm)
   L-Isoleucine [extracellular space] ⇌ L-Isoleucine [periplasm]
   Genes: WP_076501132.1 or WP_076503028.1

34. Inositol transport via diffusion (extracellular to periplasm)
   Myo-Inositol [extracellular space] ⇌ Myo-Inositol [periplasm]

35. Potassium transport via diffusion (extracellular to periplasm)
   Potassium [extracellular space] ⇌ Potassium [periplasm]
   Genes: WP_076501132.1 or WP_076503028.1

36. L-leucine transport via diffusion (extracellular to periplasm)
   L-Leucine [extracellular space] ⇌ L-Leucine [periplasm]
   Genes: WP_076501132.1 or WP_076503028.1

37. Melibiose transport via diffusion (extracellular to periplasm)
   Melibiose [extracellular space] ⇌ Melibiose [periplasm]

38. Methanol transport via diffusion (extracellular to periplasm)
   Methanol [extracellular space] ⇌ Methanol [periplasm]
   Genes: WP_076501132.1 or WP_076503028.1

39. Magnesium (Mg+2) transport via diffusion (extracellular to periplasm)
   Magnesium [extracellular space] ⇌ Magnesium [periplasm]
   Genes: WP_076501132.1 or WP_076503028.1

40. Manganese (Mn+2) transport via diffusion (extracellular to periplasm)
   Mn2+ [extracellular space] ⇌ Mn2+ [periplasm]
   Genes: WP_076501132.1 or WP_076503028.1

41. Molybdate transport via diffusion (extracellular to periplasm)
   Molybdate [extracellular space] ⇌ Molybdate [periplasm]
   Genes: WP_076501132.1 or WP_076503028.1

42. Sodium transport via diffusion (extracellular to periplasm)
   Sodium [extracellular space] ⇌ Sodium [periplasm]
   Genes: WP_076501132.1 or WP_076503028.1

43. Ammonia transport via diffusion (extracellular to periplasm)
   Ammonium [extracellular space] ⇌ Ammonium [periplasm]
   Genes: WP_076501132.1 or WP_076503028.1 (can also be spontaneous)

44. Nickel transport via diffusion (extracellular to periplasm)
   Nickel [extracellular space] ⇌ Nickel [periplasm]
   Genes: WP_076501132.1 or WP_076503028.1

45. Nitrite transport via diffusion (extracellular to periplasm)
   Nitrite [extracellular space] ⇌ Nitrite [periplasm]
   Genes: WP_076501132.1 or WP_076503028.1

46. Nitrate transport via diffusion (extracellular to periplasm)
   Nitrate [extracellular space] ⇌ Nitrate [periplasm]
   Genes: WP_076501132.1 or WP_076503028.1

47. Octanoate transport via diffusion (extracellular to periplasm)
   Octanoate (n-C8:0) [extracellular space] ⇌ Octanoate (n-C8:0) [periplasm]

48. Phosphate transport via diffusion (extracellular to periplasm)
   Phosphate [extracellular space] ⇌ Phosphate [periplasm]
   Genes: WP_076501132.1 or WP_076503028.1

49. Propionate transport via diffusion
   Propionate (n-C3:0) [extracellular space] ⇌ Propionate (n-C3:0) [periplasm]
   Genes: WP_076501132.1 or WP_076503028.1

50. Pyruvate transport via diffusion (extracellular to periplasm)
   Pyruvate [extracellular space] ⇌ Pyruvate [periplasm]
   Genes: WP_076501132.1 or WP_076503028.1

51. Raffinose transport transport via diffusion extracellular to periplasm
   Raffinose [extracellular space] ⇌ Raffinose [periplasm]
   Genes: WP_076497677.1

52. Sulfate transport via diffusion (extracellular to periplasm)
   Sulfate [extracellular space] ⇌ Sulfate [periplasm]
   Genes: WP_076501132.1 or WP_076503028.1

53. Taurine transport via diffusion (extracellular to periplasm)
   Taurine [extracellular space] ⇌ Taurine [periplasm]
   Genes: WP_076501132.1 or WP_076503028.1

54. Trehalose transport via diffusion (extracellular to periplasm)
   Trehalose [extracellular space] ⇌ Trehalose [periplasm]

55. L-valine transport via diffusion (extracellular to periplasm)
   L-Valine [extracellular space] ⇌ L-Valine [periplasm]
   Genes: WP_076501132.1 or WP_076503028.1

56. D-xylose transport via diffusion (extracellular to periplasm)
   D-Xylose [extracellular space] ⇌ D-Xylose [periplasm]

57. L-xylulose transport via diffusion (extracellular to periplasm)
   L-Xylulose [extracellular space] ⇌ L-Xylulose [periplasm]

58. Zinc (Zn+2) transport via diffusion (extracellular to periplasm)
   Zinc [extracellular space] ⇌ Zinc [periplasm]
   Genes: WP_076501132.1 or WP_076503028.1